Organism: Amborella trichopoda
Source: MapMan bin assignment (PLAZA 5.0)

Genes assigned to this bin (1):
- ATR1132G023

MapMan bin: Protein homeostasis > ubiquitin-proteasome system > N-degron pathways > Pro/N-degron pathway > GID ubiquitination complex > deubiquitinase component (GID6/UBP14)
Identifier: 19.2.1.3.1.6
Parent bin: Protein homeostasis > ubiquitin-proteasome system > N-degron pathways > Pro/N-degron pathway > GID ubiquitination complex
